One subsystem of EMBL GEMs Clostridium thermoalcaliphilum DSM 7309, a genome-scale metabolic model of Clostridium thermoalcaliphilum DSM 7309: 6 reactions and 8 genes.
The model file names no subsystems; reactions are grouped by the subsystem or pathway that their identifiers have in BiGG, VMH, KEGG or MetaCyc, so a group may be only a fragment of its pathway.

1. Alanine racemase, EC 5.1.1.1
   L-Alanine <=> D-Alanine  (cytosol)
   Genes: WP_079412927.1

2. L-alanine transaminase, EC 2.6.1.2
   2-Oxoglutarate + L-Alanine <=> L-Glutamate + Pyruvate  (cytosol)
   Genes: WP_079410842.1

3. Aspartate transaminase, EC 2.6.1.1
   2-Oxoglutarate + L-Aspartate <=> L-Glutamate + Oxaloacetate  (cytosol)
   Genes: WP_079410793.1 or WP_079410842.1 or WP_079412964.1 or WP_079413678.1

4. L-asparaginase, EC 3.5.1.38
   L-Asparagine + H2O => L-Aspartate + Ammonium  (cytosol)
   Genes: WP_079412960.1

5. Asparagine synthase (glutamine-hydrolysing), EC 6.3.5.4
   L-Aspartate + ATP + L-Glutamine + H2O => AMP + L-Asparagine + L-Glutamate + H+ + Diphosphate  (cytosol)
   Genes: WP_079412859.1

6. Asparagine synthetase, EC 6.3.1.1
   L-Aspartate + ATP + Ammonium => AMP + L-Asparagine + H+ + Diphosphate  (cytosol)
   Genes: WP_079412015.1

Subsystem: Alanine and Aspartate Metabolism